A KEGG organism pathway
Organism: Campylobacter hyointestinalis (Prokaryotes > Bacteria > Campylobacterota > Campylobacter)
Derived from the reference map by orthology, which does not show that the pathway is active here.

Reaction sequence 1
1. Chorismate => 3-[(1-Carboxyvinyl)oxy]benzoate. Chorismate <=> 3-[(1-Carboxyvinyl)oxy]benzoate + H2O (R10666, EC 4.2.1.151). Catalysed by chorismate dehydratase: mqnA2 (CHH_1602).
2. 3-[(1-Carboxyvinyl)oxy]benzoate => 6-Amino-6-deoxyfutalosine. S-Adenosyl-L-methionine + 3-[(1-Carboxyvinyl)oxy]benzoate + H2O <=> 6-Amino-6-deoxyfutalosine + L-Methionine + HCO3- (R10667, EC 2.5.1.120). Catalysed by aminodeoxyfutalosine synthase: CHH_0511.
3. 6-Amino-6-deoxyfutalosine => Dehypoxanthine futalosine. 6-Amino-6-deoxyfutalosine + H2O <=> Dehypoxanthine futalosine + Adenine (R10668, EC 3.2.2.30). Catalysed by adenosylhomocysteine/aminodeoxyfutalosine nucleosidase: pfs (CHH_1553).
4. Dehypoxanthine futalosine => Cyclic dehypoxanthine futalosine. Dehypoxanthine futalosine + S-Adenosyl-L-methionine <=> Cyclic dehypoxanthine futalosine + 5'-Deoxyadenosine + L-Methionine (R08588, EC 1.21.98.1). Catalysed by cyclic dehypoxanthinyl futalosine synthase: mqnC (CHH_0735).
5. Cyclic dehypoxanthine futalosine => 1,4-Dihydroxy-6-naphthoate. Cyclic dehypoxanthine futalosine <=> 1,4-Dihydroxy-6-naphthoate + Glycerone (R08589, EC 4.1.99.29). Catalysed by 5,8-dihydroxy-2-naphthoate synthase: mqnD (CHH_0190).

Further reactions
* 4-Hydroxybenzoate + all-trans-Polyprenyl diphosphate => 4-Hydroxy-3-polyprenylbenzoate. all-trans-Polyprenyl diphosphate + 4-Hydroxybenzoate <=> 4-Hydroxy-3-polyprenylbenzoate + Diphosphate (R05000, EC 2.5.1.39). Catalysed by 4-hydroxybenzoate polyprenyltransferase: ubiA (CHH_0204).
* 2-Methoxy-6-all-trans-polyprenyl-1,4-benzoquinol => 5-Methoxy-2-methyl-3-(all-trans-polyprenyl)benzene-1,4-diol. S-Adenosyl-L-methionine + 2-Methoxy-6-all-trans-polyprenyl-1,4-benzoquinol <=> S-Adenosyl-L-homocysteine + 5-Methoxy-2-methyl-3-(all-trans-polyprenyl)benzene-1,4-diol (R09737, EC 2.1.1.201). Catalysed by demethylmenaquinone methyltransferase / 2-methoxy-6-polyprenyl-1,4-benzoquinol methylase: ubiE (CHH_0250).
* Demethylmenaquinol => Menaquinol. Demethylmenaquinol + S-Adenosyl-L-methionine <=> Menaquinol + S-Adenosyl-L-homocysteine (R09736, EC 2.1.1.163). Catalysed by demethylmenaquinone methyltransferase / 2-methoxy-6-polyprenyl-1,4-benzoquinol methylase: ubiE.
* 4-Hydroxy-3-polyprenylbenzoate => 2-Polyprenylphenol. 2-Polyprenylphenol + CO2 <=> 4-Hydroxy-3-polyprenylbenzoate (R04985, EC 4.1.1.98). Catalysed by 4-hydroxy-3-polyprenylbenzoate decarboxylase: menA (CHH_0523); flavin prenyltransferase: ubiX (CHH_1651).
* 6-Amino-6-deoxyfutalosine => Futalosine. 6-Amino-6-deoxyfutalosine + H2O <=> Futalosine + Ammonia (R10695, EC 3.5.4.40). Catalysed by aminodeoxyfutalosine deaminase: CHH_1542.
* 2-Polyprenyl-6-methoxy-1,4-benzoquinone + S-Adenosyl-L-methionine <=> 2-Polyprenyl-3-methyl-6-methoxy-1,4-benzoquinone + S-Adenosyl-L-homocysteine (R08774). Catalysed by demethylmenaquinone methyltransferase / 2-methoxy-6-polyprenyl-1,4-benzoquinol methylase: ubiE.

The pathway described above: Ubiquinone and other terpenoid-quinone biosynthesis - Campylobacter hyointestinalis
KEGG pathway chyo00130
Class: Metabolism > Metabolism of cofactors and vitamins

Ubiquinone (UQ), also called coenzyme Q, and plastoquinone (PQ) are electron carriers in oxidative phosphorylation and photosynthesis, respectively. The quinoid nucleus of ubiquinone is derived from the shikimate pathway; 4-hydroxybenzoate is directly formed from chorismate in bacteria, while it can be formed from either chorismate or tyrosine in yeast. The following biosynthesis of terpenoid moiety involves reactions of prenylation, decarboxylation, and three hydroxylations alternating with three methylations. The order of these reactions are somewhat different between bacteria and yeast. Phylloquinone (vitamin K1), menaquinone (vitamin K2), and tocopherol (vitamin E) are fat-soluble vitamins. Phylloquinone is a compound present in all photosynthetic plants serving as a cofactor for photosystem I-mediated electron transport. Menaquinone is an obligatory component of the electron-transfer pathway in bacteria.

Modules complete in this genome
* Menaquinone biosynthesis, modified futalosine pathway (M00931)
